A KEGG organism pathway
Organism: Algirhabdus cladophorae (Prokaryotes > Bacteria > Alphaproteobacteria > Algirhabdus)
The steps and any description are KEGG's general ones. This genome's genes are matched to them by orthology.
Only part of this genome's gene assignments is listed here.

Reactions
  Acetyl-CoA <=> Acetoacetyl-CoA. 2 Acetyl-CoA <=> CoA + Acetoacetyl-CoA (R00238, EC 2.3.1.9). Catalysed by acetyl-CoA C-acetyltransferase: ACIRQ6_18405.
  (S)-3-Hydroxy-3-methylglutaryl-CoA => Acetoacetate + Acetyl-CoA. (S)-3-Hydroxy-3-methylglutaryl-CoA <=> Acetyl-CoA + Acetoacetate (R01360, EC 4.1.3.4). Catalysed by hydroxymethylglutaryl-CoA lyase: ACIRQ6_04280.
  Succinate <=> Fumarate. Quinone + Succinate <=> Hydroquinone + Fumarate (R02164, EC 1.3.5.1). Catalysed by succinate dehydrogenase flavoprotein subunit: sdhA (ACIRQ6_03225); succinate dehydrogenase iron-sulfur subunit: ACIRQ6_03235; succinate dehydrogenase cytochrome b subunit: sdhC (ACIRQ6_03215); succinate dehydrogenase membrane anchor subunit: sdhD (ACIRQ6_03220).
  Pyruvate => (S)-2-Acetolactate. (S)-2-Acetolactate + CO2 <=> 2 Pyruvate (R00226, EC 2.2.1.6). Catalysed by acetolactate synthase I/III small subunit: ilvN (ACIRQ6_06225).
  Poly-beta-hydroxybutyrate <=> (R)-3-((R)-3-Hydroxybutanoyloxy)butanoate. Poly-beta-hydroxybutyrate + H2O <=> Poly[(R)-3-hydroxybutanoate]x + (R)-3-((R)-3-Hydroxybutanoyloxy)butanoate (R05118, EC 3.1.1.75). Catalysed by poly(3-hydroxybutyrate) depolymerase: phaZ (ACIRQ6_11975).

Name of this pathway: Butanoate metabolism - Algirhabdus cladophorae
KEGG pathway acld00650
Class: Metabolism > Carbohydrate metabolism
